Transport, Outer Membrane Porin in Riemerella columbipharyngis DSM 24015
Subsystem of EMBL GEMs Riemerella columbipharyngis DSM 24015, a genome-scale metabolic model of Riemerella columbipharyngis DSM 24015. It holds 57 reactions and 3 genes.
The model file names no subsystems; reactions are grouped by the subsystem or pathway that their identifiers have in BiGG, VMH, KEGG or MetaCyc, so a group may be only a fragment of its pathway.

- 4-Hydroxy-benzyl alcohol [extracellular space] <=> 4-Hydroxy-benzyl alcohol [periplasm]. 4-hydroxy-benzyl alcohol transport via diffusion (extracellular to periplasm), encoded by WP_092736011.1.
- L-alanine-D-glutamate-meso-2,6-diaminoheptanedioate-D-alanine [extracellular space] <=> L-alanine-D-glutamate-meso-2,6-diaminoheptanedioate-D-alanine [periplasm]. LalaDgluMdapDala (pentapeptide) transport via diffusion (extracellular to periplasm), no gene assigned.
- Acetate [extracellular space] <=> Acetate [periplasm]. Acetate transport via diffusion (extracellular to periplasm), encoded by WP_092736011.1.
- N-Acetyl-D-glucosamine(anhydrous)N-Acetylmuramic acid [extracellular space] <=> N-Acetyl-D-glucosamine(anhydrous)N-Acetylmuramic acid [periplasm]. GlcNAc-anhMurNAc transport via diffusion (extracellular to periplasm), no gene assigned.
- Arsenite [extracellular space] <=> Arsenite [periplasm]. Arsenite transport via diffusion (extracellular to periplasm), no gene assigned.
- Butyrate (n-C4:0) [extracellular space] <=> Butyrate (n-C4:0) [periplasm]. Butyrate transport via diffusion (extracellular to periplasm), encoded by WP_092736011.1.
- Calcium [extracellular space] <=> Calcium [periplasm]. Calcium (Ca+2) transport via diffusion (extracellular to periplasm) (EC 3.6.3.8), encoded by WP_092736011.1.
- Cadmium [extracellular space] <=> Cadmium [periplasm]. Cadmium (Cd+2) transport via diffusion (extracellular to periplasm), encoded by WP_092736011.1.
- Chloride [extracellular space] <=> Chloride [periplasm]. Chloride (Cl-1) transport via diffusion (extracellular to periplasm), encoded by WP_092736011.1.
- CO2 [extracellular space] <=> CO2 [periplasm]. CO2 transport via diffusion (extracellular to periplasm), encoded by WP_092736011.1.
- Co2+ [extracellular space] <=> Co2+ [periplasm]. Cobalt (Co+2) transport via diffusion (extracellular to periplasm), encoded by WP_092736011.1.
- Cu2+ [extracellular space] <=> Cu2+ [periplasm]. Copper (Cu+2) transport via diffusion (extracellular to periplasm), encoded by WP_092736011.1.
- Cu+ [extracellular space] <=> Cu+ [periplasm]. Copper (Cu+1) transport via diffusion (extracellular to periplasm), encoded by WP_092736011.1.
- Cytidine [extracellular space] <=> Cytidine [periplasm]. Cytidine transport via diffusion (extracellular to periplasm), no gene assigned.
- Deoxyguanosine [extracellular space] <=> Deoxyguanosine [periplasm]. Deoxyguanosine transport via diffusion (extracellular to periplasm), no gene assigned.
- Deoxyinosine [extracellular space] <=> Deoxyinosine [periplasm]. Deoxyinosine transport via diffusion (extracellular to periplasm), no gene assigned.
- Ethanolamine [extracellular space] <=> Ethanolamine [periplasm]. Ethanolamine transport via diffusion (extracellular), no gene assigned.
- Ethanol [extracellular space] <=> Ethanol [periplasm]. Ethanol transport via diffusion (extracellular to periplasm), encoded by WP_092736011.1.
- Formaldehyde [extracellular space] <=> Formaldehyde [periplasm]. Formaldehyde transport via diffusion (extracellular to periplasm), no gene assigned.
- Fe2+ [extracellular space] <=> Fe2+ [periplasm]. Iron (II) transport via diffusion (extracellular to periplasm), encoded by WP_092736011.1.
- Fe3+ [extracellular space] <=> Fe3+ [periplasm]. Iron (III) transport via diffusion (extracellular to periplasm), encoded by WP_092736011.1.
- Ferrioxamine-E [extracellular space] <=> Ferrioxamine-E [periplasm]. Ferrioxamine E transport via diffusion extracellular to periplasm, no gene assigned.
- Formate [extracellular space] <=> Formate [periplasm]. Formate transport via diffusion (extracellular to periplasm), encoded by WP_092736011.1.
- D-Glucuronate [extracellular space] <=> D-Glucuronate [periplasm]. D-glucuronat transport via diffusion (extracellular to periplasm), encoded by WP_092736011.1.
- L-Glutamine [extracellular space] <=> L-Glutamine [periplasm]. L-glutamine transport via diffusion (extracellular to periplasm), no gene assigned.
- Glycerol [extracellular space] <=> Glycerol [periplasm]. Glycerol transport via diffusion (extracellular to periplasm), encoded by WP_092736011.1.
- Guanosine [extracellular space] <=> Guanosine [periplasm]. Guanosine transport via diffusion (extracellular to periplasm), no gene assigned.
- H2O [extracellular space] <=> H2O [periplasm]. H2O transport via diffusion (extracellular to periplasm), encoded by WP_092735579.1 or WP_092736011.1 or WP_092736907.1 (can also be spontaneous).
- Hydrogen sulfide [extracellular space] <=> Hydrogen sulfide [periplasm]. H2s transport via diffusion (extracellular to periplasm), no gene assigned.
- H2 [extracellular space] <=> H2 [periplasm]. Hydrogen transport via diffusion (extracellular to periplasm), encoded by WP_092736011.1.
- H+ [extracellular space] <=> H+ [periplasm]. Proton transport via diffusion (extracellular to periplasm), encoded by WP_092736011.1.
- Hypoxanthine [extracellular space] <=> Hypoxanthine [periplasm]. Hypoxanthine transport via diffusion (extracellular to periplasm), encoded by WP_092736011.1.
- L-Isoleucine [extracellular space] <=> L-Isoleucine [periplasm]. L-isoleucine transport via diffusion (extracellular to periplasm), encoded by WP_092736011.1.
- Potassium [extracellular space] <=> Potassium [periplasm]. Potassium transport via diffusion (extracellular to periplasm), encoded by WP_092736011.1.
- L-alanine-L-glutamate [extracellular space] <=> L-alanine-L-glutamate [periplasm]. L-alanyl-L-glutamate transport via diffusion (extracellular to periplasm), no gene assigned.
- L-Leucine [extracellular space] <=> L-Leucine [periplasm]. L-leucine transport via diffusion (extracellular to periplasm), encoded by WP_092736011.1.
- L-Lysine [extracellular space] <=> L-Lysine [periplasm]. L-lysine transport via diffusion (extracellular to periplasm), encoded by WP_092736011.1.
- Methanol [extracellular space] <=> Methanol [periplasm]. Methanol transport via diffusion (extracellular to periplasm), encoded by WP_092736011.1.
- Magnesium [extracellular space] <=> Magnesium [periplasm]. Magnesium (Mg+2) transport via diffusion (extracellular to periplasm), encoded by WP_092736011.1.
- Nitrous oxide [extracellular space] <=> Nitrous oxide [periplasm]. Nitrious oxide transport via diffusion (extracellular to periplasm), no gene assigned.
- Sodium [extracellular space] <=> Sodium [periplasm]. Sodium transport via diffusion (extracellular to periplasm), encoded by WP_092736011.1.
- Ammonium [extracellular space] <=> Ammonium [periplasm]. Ammonia transport via diffusion (extracellular to periplasm), encoded by WP_092736011.1 (can also be spontaneous).
- Nickel [extracellular space] <=> Nickel [periplasm]. Nickel transport via diffusion (extracellular to periplasm), encoded by WP_092736011.1.
- Nitrite [extracellular space] <=> Nitrite [periplasm]. Nitrite transport via diffusion (extracellular to periplasm), encoded by WP_092736011.1.
- Nitrate [extracellular space] <=> Nitrate [periplasm]. Nitrate transport via diffusion (extracellular to periplasm), encoded by WP_092736011.1.
- Phosphate [extracellular space] <=> Phosphate [periplasm]. Phosphate transport via diffusion (extracellular to periplasm), encoded by WP_092736011.1.
- Propionate (n-C3:0) [extracellular space] <=> Propionate (n-C3:0) [periplasm]. Propionate transport via diffusion, encoded by WP_092736011.1.
- L-Prolinylglycine [extracellular space] <=> L-Prolinylglycine [periplasm]. L-Prolinylglycine transport via diffusion (extracellular to periplasm), no gene assigned.
- Putrescine [extracellular space] <=> Putrescine [periplasm]. Putrescine transport via diffusion (extracellular to periplasm), no gene assigned.
- Pyruvate [extracellular space] <=> Pyruvate [periplasm]. Pyruvate transport via diffusion (extracellular to periplasm), encoded by WP_092736011.1.
- Sulfite [extracellular space] <=> Sulfite [periplasm]. Sulfite transport via diffusion (extracellular to periplasm), encoded by WP_092736011.1.
- Sulfate [extracellular space] <=> Sulfate [periplasm]. Sulfate transport via diffusion (extracellular to periplasm), encoded by WP_092736011.1.
- Thymidine [extracellular space] <=> Thymidine [periplasm]. Thymidine transport via diffusion (extracellular to periplasm), no gene assigned.
- Thiosulfate [extracellular space] <=> Thiosulfate [periplasm]. Thiosulfate transport via diffusion (extracellular to periplasm), encoded by WP_092736011.1.
- L-Valine [extracellular space] <=> L-Valine [periplasm]. L-valine transport via diffusion (extracellular to periplasm), encoded by WP_092736011.1.
- Xanthosine [extracellular space] <=> Xanthosine [periplasm]. Xanthosine transport via diffusion (extracellular to periplasm), no gene assigned.
- Zinc [extracellular space] <=> Zinc [periplasm]. Zinc (Zn+2) transport via diffusion (extracellular to periplasm), encoded by WP_092736011.1.